# Pyruvate metabolism - Rhodopseudomonas boonkerdii
KEGG pathway rbk00620
Organism: Rhodopseudomonas boonkerdii (Prokaryotes > Bacteria > Alphaproteobacteria > Rhodopseudomonas)
Derived from the reference map by orthology, which does not show that the pathway is active here.
Class: Metabolism > Carbohydrate metabolism

## Pyruvate oxidation, pyruvate => acetyl-CoA (module M00307, complete in this genome)
(1) Pyruvate + Thiamin diphosphate => 2-(alpha-Hydroxyethyl)thiamine diphosphate. Pyruvate + Thiamin diphosphate <=> 2-(alpha-Hydroxyethyl)thiamine diphosphate + CO2 (R00014, EC 1.2.4.1). Catalysed by pyruvate dehydrogenase E1 component subunit alpha: pdhA (E0H22_24255), pdhA (E0H22_13095); pyruvate dehydrogenase E1 component subunit beta: E0H22_13100; pyruvate dehydrogenase E1 component: E0H22_18640.
(2) 2-(alpha-Hydroxyethyl)thiamine diphosphate + Enzyme N6-(lipoyl)lysine <=> [Dihydrolipoyllysine-residue acetyltransferase] S-acetyldihydrolipoyllysine + Thiamin diphosphate (R03270, EC 1.2.4.1). Catalysed by pyruvate dehydrogenase E1 component subunit alpha: pdhA; pyruvate dehydrogenase E1 component subunit beta: E0H22_13100; pyruvate dehydrogenase E1 component: E0H22_18640.
(3) [Dihydrolipoyllysine-residue acetyltransferase] S-acetyldihydrolipoyllysine <=> Acetyl-CoA + Enzyme N6-(dihydrolipoyl)lysine. Acetyl-CoA + Enzyme N6-(dihydrolipoyl)lysine <=> CoA + [Dihydrolipoyllysine-residue acetyltransferase] S-acetyldihydrolipoyllysine (R02569, EC 2.3.1.12). Catalysed by pyruvate dehydrogenase E2 component (dihydrolipoyllysine-residue acetyltransferase): E0H22_13110.
* Alternative to steps 1-3: Pyruvate => Acetyl-CoA. Pyruvate + CoA + NAD+ <=> Acetyl-CoA + CO2 + NADH + H+ (R00209, EC 1.2.1.104). Catalysed by pyruvate dehydrogenase E1 component subunit alpha: pdhA; pyruvate dehydrogenase E1 component subunit beta: E0H22_13100; pyruvate dehydrogenase E1 component: E0H22_18640; dihydrolipoyl dehydrogenase: E0H22_00920, lpdA (E0H22_13115); pyruvate dehydrogenase E2 component (dihydrolipoyllysine-residue acetyltransferase): E0H22_13110.
(4) Enzyme N6-(dihydrolipoyl)lysine <=> Enzyme N6-(lipoyl)lysine. Enzyme N6-(dihydrolipoyl)lysine + NAD+ <=> Enzyme N6-(lipoyl)lysine + NADH + H+ (R07618, EC 1.8.1.4). Catalysed by dihydrolipoyl dehydrogenase: E0H22_00920, lpdA.

## CAM (Crassulacean acid metabolism), dark (module M00168, complete in this genome)
(1) Phosphoenolpyruvate + CO2 => Oxaloacetate. Orthophosphate + Oxaloacetate <=> H2O + Phosphoenolpyruvate + CO2 (R00345, EC 4.1.1.31). Catalysed by phosphoenolpyruvate carboxylase: E0H22_18140.
(2) Oxaloacetate <=> (S)-Malate. (S)-Malate + NAD+ <=> Oxaloacetate + NADH + H+ (R00342, EC 1.1.1.37). Catalysed by malate dehydrogenase: mdh (E0H22_00855).

## CAM (Crassulacean acid metabolism), light (module M00169, complete in this genome)
(1) (S)-Malate <=> Pyruvate + CO2. (S)-Malate + NADP+ <=> Pyruvate + CO2 + NADPH + H+ (R00216, EC 1.1.1.40). Catalysed by malate dehydrogenase (oxaloacetate-decarboxylating)(NADP+): E0H22_12390.
(2) Pyruvate <=> Phosphoenolpyruvate. ATP + Pyruvate + Orthophosphate <=> AMP + Phosphoenolpyruvate + Diphosphate (R00206, EC 2.7.9.1). Catalysed by pyruvate, orthophosphate dikinase: E0H22_06045.

## Further reactions
* Phosphoenolpyruvate => Pyruvate. ATP + Pyruvate <=> ADP + Phosphoenolpyruvate (R00200, EC 2.7.1.40). Catalysed by pyruvate kinase: pyk (E0H22_21825).
* Acetyl phosphate => Acetate. Acetyl phosphate + H2O <=> Acetate + Orthophosphate (R00317, EC 3.6.1.7). Catalysed by acylphosphatase: E0H22_11465.
* Acetate <=> Acetyl-CoA. ATP + Acetate + CoA <=> ADP + Acetyl-CoA + Orthophosphate (R00229, EC 6.2.1.13). Catalysed by acetate---CoA ligase (ADP-forming): E0H22_04865.
* Acetate <=> Acetyl adenylate. ATP + Acetate <=> Diphosphate + Acetyl adenylate (R00316, EC 6.2.1.1). Catalysed by acetyl-CoA synthetase: E0H22_25305, acs (E0H22_01080), E0H22_15975, E0H22_19910.
* Acetyl adenylate <=> Acetyl-CoA. Acetyl adenylate + CoA <=> AMP + Acetyl-CoA (R00236, EC 6.2.1.1). Catalysed by acetyl-CoA synthetase: E0H22_25305, acs, E0H22_15975, E0H22_19910.
* Acetyl-CoA => Acetoacetyl-CoA. 2 Acetyl-CoA <=> CoA + Acetoacetyl-CoA (R00238, EC 2.3.1.9). Catalysed by acetyl-CoA C-acetyltransferase: E0H22_23775, E0H22_03030, E0H22_11375, E0H22_16010, E0H22_16140, E0H22_20225, E0H22_20560, E0H22_20805, E0H22_22250, E0H22_22365.
* Acetyl-CoA => (S)-Malate. (S)-Malate + CoA <=> Acetyl-CoA + H2O + Glyoxylate (R00472, EC 2.3.3.9). Catalysed by malate synthase: E0H22_21195.
* Oxaloacetate => Pyruvate. Oxaloacetate <=> Pyruvate + CO2 (R00217, EC 4.1.1.112). Catalysed by oxaloacetate decarboxylase: E0H22_11460.
* Pyruvate => Acetate. Pyruvate + Ubiquinone + H2O <=> Acetate + Ubiquinol + CO2 (R03145, EC 1.2.5.1). Catalysed by pyruvate dehydrogenase (quinone): E0H22_05900.
* Acetyl-CoA => Malonyl-CoA. ATP + Acetyl-CoA + HCO3- <=> ADP + Orthophosphate + Malonyl-CoA (R00742, EC 6.4.1.2). Catalysed by acetyl-CoA carboxylase, biotin carboxylase subunit: accC (E0H22_15190); acetyl-CoA carboxylase carboxyl transferase subunit alpha: E0H22_04735; acetyl-CoA carboxylase carboxyl transferase subunit beta: E0H22_01850; acetyl-CoA carboxylase biotin carboxyl carrier protein: accB (E0H22_15185); acetyl-CoA/propionyl-CoA/long-chain acyl-CoA carboxylase, biotin carboxylase, biotin carboxyl carrier protein: E0H22_25270.
* Acetyl-CoA => alpha-Isopropylmalate. alpha-Isopropylmalate + CoA <=> Acetyl-CoA + 3-Methyl-2-oxobutanoic acid + H2O (R01213, EC 2.3.3.13). Catalysed by 2-isopropylmalate synthase: E0H22_09065.
* (R)-Lactate => Pyruvate. (R)-Lactate + 2 Ferricytochrome c <=> Pyruvate + 2 Ferrocytochrome c + 2 H+ (R00197, EC 1.1.2.4). Catalysed by D-lactate dehydrogenase (cytochrome): E0H22_04390, E0H22_08855.
* Oxaloacetate <=> Phosphoenolpyruvate. ATP + Oxaloacetate <=> ADP + Phosphoenolpyruvate + CO2 (R00341, EC 4.1.1.49). Catalysed by phosphoenolpyruvate carboxykinase (ATP): E0H22_23120.
* Phosphoenolpyruvate => Pyruvate. Nucleoside triphosphate + Pyruvate <=> NDP + Phosphoenolpyruvate (R02320, EC 2.7.1.40). Catalysed by pyruvate kinase: pyk.
* (S)-Malate <=> Fumarate. (S)-Malate <=> Fumarate + H2O (R01082, EC 4.2.1.2). Catalysed by fumarate hydratase, class I: E0H22_18305; fumarate hydratase, class II: fumC (E0H22_08880), E0H22_13275.
* (S)-Lactate => Pyruvate. (S)-Lactate + 2 Ferricytochrome c <=> Pyruvate + 2 Ferrocytochrome c + 2 H+ (R00196, EC 1.1.2.3). Catalysed by L-lactate dehydrogenase (cytochrome): E0H22_07060.
* Acetaldehyde <=> Acetate. Acetaldehyde + NAD+ + H2O <=> Acetate + NADH + H+ (R00710, EC 1.2.1.3). Catalysed by aldehyde dehydrogenase (NAD+): E0H22_07855, E0H22_09575.
* Ethanol <=> Acetaldehyde. Ethanol + NAD+ <=> Acetaldehyde + NADH + H+ (R00754, EC 1.1.1.1). Catalysed by alcohol dehydrogenase: E0H22_12200, E0H22_11230; S-(hydroxymethyl)glutathione dehydrogenase / alcohol dehydrogenase: E0H22_11420; alcohol dehydrogenase, propanol-preferring: E0H22_18785, E0H22_12200.
* (R)-S-Lactoylglutathione => (R)-Lactate. (R)-S-Lactoylglutathione + H2O <=> Glutathione + (R)-Lactate (R01736, EC 3.1.2.6). Catalysed by hydroxyacylglutathione hydrolase: E0H22_24725, gloB (E0H22_22345).
* (R)-Lactaldehyde <=> Methylglyoxal. (R)-Lactaldehyde + NAD+ <=> Methylglyoxal + NADH + H+ (R02527, EC 1.1.1.79). Catalysed by glyoxylate/hydroxypyruvate reductase: E0H22_10160, E0H22_19985.
* (R)-S-Lactoylglutathione <=> Methylglyoxal. (R)-S-Lactoylglutathione <=> Glutathione + Methylglyoxal (R02530, EC 4.4.1.5). Catalysed by lactoylglutathione lyase: E0H22_06590, E0H22_13380.

## Compounds on the reference map, across all species
Pyruvate; Acetyl-CoA; Acetate; Oxaloacetate; Succinate; Formate; Thiamin diphosphate; Phosphoenolpyruvate; Malonyl-CoA; Acetaldehyde; Fumarate; (S)-Malate; (S)-Lactate; Acetyl phosphate; (R)-Lactate; Acetoacetyl-CoA; (S)-Lactaldehyde; Ethanol; Methylglyoxal; (R)-Lactaldehyde; (R)-2-Hydroxybutane-1,2,4-tricarboxylate; (R)-2-Ethylmalate; alpha-Isopropylmalate; Acetylenedicarboxylate; (R)-S-Lactoylglutathione; 2-Hydroxyethylenedicarboxylate; 2-(alpha-Hydroxyethyl)thiamine diphosphate; Acetyl adenylate; 2-Propylmalate; Enzyme N6-(lipoyl)lysine; Enzyme N6-(dihydrolipoyl)lysine; [Dihydrolipoyllysine-residue acetyltransferase] S-acetyldihydrolipoyllysine

## Modules complete in this genome
* CAM (Crassulacean acid metabolism), dark (M00168)
* Pyruvate oxidation, pyruvate => acetyl-CoA (M00307)
* CAM (Crassulacean acid metabolism), light (M00169)

## Related pathways
* Glycolysis / Gluconeogenesis; Citrate cycle (TCA cycle); Fatty acid biosynthesis; Alanine, aspartate and glutamate metabolism; Glycine, serine and threonine metabolism; Valine, leucine and isoleucine biosynthesis; Lysine biosynthesis; Glyoxylate and dicarboxylate metabolism; Propanoate metabolism; Butanoate metabolism; Nicotinate and nicotinamide metabolism
